Organism: Carica papaya
Source: MapMan bin assignment (PLAZA 5.0)

Genes assigned to this bin (9):
Cpa.g.sc122.41, Cpa.g.sc12.68, Cpa.g.sc247.1, Cpa.g.sc365.4, Cpa.g.sc19.183, Cpa.g.sc11.167, Cpa.g.sc26.248, Cpa.g.sc26.174, Cpa.g.sc1068.1

MapMan bin: Chromatin organisation > chromatin structure > DNA bending > architectural protein (HMG-B)
Identifier: 12.1.3.1
Parent bin: Chromatin organisation > chromatin structure > DNA bending
